A KEGG organism pathway
Organism: Corynebacterium renale (Prokaryotes > Bacteria > Actinomycetota > Corynebacterium)
The steps and any description are KEGG's general ones. This genome's genes are matched to them by orthology.

Reactions:
* di-trans,poly-cis-Undecaprenyl diphosphate => di-trans,poly-cis-Undecaprenyl phosphate. di-trans,poly-cis-Undecaprenyl diphosphate + H2O <=> di-trans,poly-cis-Undecaprenyl phosphate + Orthophosphate (R05627, EC 3.6.1.27). Catalysed by undecaprenyl-diphosphatase: uppP (NCTC7448_01927).
* UDP-N-acetyl-D-glucosamine + di-trans,poly-cis-Undecaprenyl phosphate => N-Acetyl-alpha-D-glucosaminyl-diphospho-ditrans,octacis-undecaprenol. UDP-N-acetyl-D-glucosamine + di-trans,poly-cis-Undecaprenyl phosphate <=> N-Acetyl-alpha-D-glucosaminyl-diphospho-ditrans,octacis-undecaprenol + UMP (R12859, EC 2.7.8.33). Catalysed by UDP-GlcNAc:undecaprenyl-phosphate/decaprenyl-phosphate GlcNAc-1-phosphate transferase: wecA (NCTC7448_01711).

This pathway is Teichoic acid biosynthesis - Corynebacterium renale.
KEGG pathway crl00552
Class: Metabolism > Glycan biosynthesis and metabolism
